Menaquinone biosynthesis in Actibacterium EMB200-NS6

Genome GCF_001305615.1 (Alphaproteobacteria); 5 of 12 orthologous groups present.

- MenH, 2-succinyl-6-hydroxy-2,4-cyclohexadiene-1-carboxylate synthase (COG0596; EC 4.2.99.20): TQ29_RS00375 (WP_054537574.1, 329 aa), TQ29_RS01395 (WP_054540274.1, 287 aa), TQ29_RS03630 (WP_054538058.1, 274 aa), TQ29_RS04265 (WP_054538148.1, 256 aa), TQ29_RS05775 (WP_054538387.1, 264 aa), TQ29_RS09670 (WP_054538985.1, 324 aa), TQ29_RS11570 (WP_157445576.1, 240 aa), TQ29_RS12135 (WP_037206096.1, 236 aa), TQ29_RS12150 (WP_054540424.1, 249 aa), TQ29_RS12575 (WP_054539450.1, 271 aa), TQ29_RS12765 (WP_054539481.1, 280 aa), TQ29_RS16130 (WP_054540001.1, 274 aa), TQ29_RS16200 (WP_054540013.1, 275 aa), TQ29_RS16515 (WP_054540073.1, 285 aa), TQ29_RS17460 (WP_082386708.1, 241 aa), TQ29_RS17485 (WP_082386709.1, 292 aa), TQ29_RS20040 (WP_054540813.1, 273 aa)
- MenE/FadK, O-succinylbenzoic acid-CoA ligase (COG0318; EC 6.2.1.26): TQ29_RS04255 (WP_054538146.1, 446 aa), TQ29_RS04345 (WP_054538163.1, 545 aa), TQ29_RS04455 (WP_054538184.1, 630 aa), TQ29_RS08835 (WP_054538849.1, 508 aa), TQ29_RS16220 (WP_054540017.1, 508 aa), TQ29_RS17660 (WP_054540240.1, 541 aa), TQ29_RS18100 (WP_054540563.1, 538 aa)
- FadM, 1,4-dihydroxy-2-naphthoyl-CoA hydrolase (COG0824; EC 3.1.2.28): TQ29_RS05260 (WP_054538309.1, 131 aa)
- Add, 6-amino-6-deoxyfutalosine deaminase (COG1816; EC 3.5.4.40): TQ29_RS04325 (WP_054538160.1, 330 aa)
- MtnN, Futalosine hydrolase (COG0775; EC 3.2.2.26): TQ29_RS17265 (WP_054540176.1, 494 aa)
Not found in this genome: MenF (COG1169), MenD (COG1165), MenC (COG1441), MenB (COG0447), MenA (COG1575), MqnA (COG1427), MqnD (COG2107)
